Organism: Alteraurantiacibacter aquimixticola. Proteins placed by automatic annotation (unreviewed entries).

Sub-pathway: glycolate from 2-phosphoglycolate
Step 1 of 1: phosphoglycolate phosphatase (EC 3.1.3.18). Genes: E5222_03910 (A0A4T3F381)
  2-phosphoglycolate + H2O = glycolate + phosphate [RHEA:14369]

Pathway: glycolate biosynthesis (organic acid metabolism) in Alteraurantiacibacter aquimixticola.
